Riboflavin/FAD biosynthesis in Caldithrix abyssi DSM 13497 LF13

Genome GCF_001886815.1 (Other_Bacteria); 8 of 12 orthologous groups present.

- ribA, GTP cyclohydrolase II (COG0807; EC 3.5.4.25): Cabys_RS18050 (WP_006927938.1, 408 aa)
- ArfB, 2-amino-5-formylamino-6-ribosylaminopyrimidin-4-one 5'-monophosphate deformylase (COG1402; EC 3.5.1.102): Cabys_RS10920 (WP_006930494.1, 264 aa), Cabys_RS15490 (WP_006927074.1, 246 aa)
- RibD1, Diaminohydroxyphosphoribosylaminopyrimidine deaminase (COG0117; EC 3.5.4.26): Cabys_RS18040 (WP_006927940.1, 362 aa)
- RibD2, 5-amino-6-(5-phosphoribosylamino)uracil reductase (COG1985; EC 1.1.1.193): Cabys_RS18040 (WP_006927940.1, 362 aa)
- RibB, 3,4-dihydroxy-2-butanone 4-phosphate synthase (COG0108; EC 4.1.99.12): Cabys_RS18050 (WP_006927938.1, 408 aa)
- RibE, 6,7-dimethyl-8-ribityllumazine synthase (COG0054; EC 2.5.1.78): Cabys_RS18055 (WP_006927937.1, 153 aa)
- RibC, Riboflavin synthase (COG0307; EC 2.5.1.9): Cabys_RS18045 (WP_006927939.1, 215 aa)
- RibF1, FAD synthase (COG0196; EC 2.7.7.2): Cabys_RS11560 (WP_006930654.1, 306 aa)
Not found in this genome: gch3 (COG2429), RibCA (COG1731), RifK (COG1339), RibL (COG0615)
